DTMP biosynthesis via salvage pathway in Cronobacter turicensis z3032

Class: Pyrimidine metabolism. Proteins placed by automatic annotation (unreviewed entries).

Sub-pathway: dTMP from thymine
Step 1 of 2: thymidine phosphorylase (EC 2.4.2.4); pyrimidine-nucleoside phosphorylase (EC 2.4.2.2). Genes: deoA (Ctu_05970, C9XUZ7)
  thymidine + phosphate = 2-deoxy-alpha-D-ribose 1-phosphate + thymine [RHEA:16037]
